Type III secretion system in Collimonas fungivorans Ter331

Genome GCF_000221045.1 (Betaproteobacteria); 14 of 37 orthologous groups present.

- FlgN, Flagellar biosynthesis/type III secretory pathway chaperone FlgN (COG3418): CFU_RS04835 (WP_014004923.1, 150 aa)
- MltE, Lytic murein transglycosylase or regulatory protein (may contain LysM/invasin domain), includes type III secretion system proteins IagB/IpgF/YsaH (COG0741): CFU_RS07510 (WP_014005450.1, 502 aa), CFU_RS13070 (WP_014006516.1, 288 aa), CFU_RS20265 (WP_050808669.1, 201 aa), CFU_RS20950 (WP_238531519.1, 639 aa), CFU_RS22470 (WP_050808779.1, 150 aa), CFU_RS23710 (WP_148264773.1, 320 aa)
- SctD, Type III secretion system inner ring protein YscD/PrgH/EscD/HrpQ, SctD family (COG6011): CFU_RS22640 (WP_014008322.1, 337 aa)
- SctJ, Type III secretion system inner ring protein YscJ/PrgK/MxiJ/HrcJ, SctJ family (COG4669): CFU_RS22585 (WP_014008312.1, 256 aa)
- SctL, Flagellar biosynthesis/Type III secretion system stator protein FliH/YscL/OrgB/HrpE, SctL family (COG1317): CFU_RS04965 (WP_238531400.1, 241 aa), CFU_RS22575 (WP_014008310.1, 252 aa)
- SctN, Flagellar biosynthesis/Type III secretion system ATPase FliI/YscN/InvC/EscN, SctN family (COG1157): CFU_RS04960 (WP_014004948.1, 481 aa), CFU_RS22570 (WP_014008309.1, 440 aa)
- SctQ, Flagellar biosynthesis/Type III secretion system protein FliN/YscQ/SpaO/HrcQ, SctQ family (COG1886): CFU_RS04935 (WP_041741328.1, 137 aa), CFU_RS23520 (WP_190275197.1, 365 aa)
- SctR, Type III secretion system protein YscR/SpaP/EscR/HrcR, SctR family (COG4790): CFU_RS22625 (WP_014008319.1, 215 aa)
- SctS, Type III secretion system protein YscS/SpaQ/EscS/HrcS, SctS family (COG4794): CFU_RS22630 (WP_014008320.1, 86 aa)
- SctT, Type III secretion system protein YscT/SpaR/EscT/HrcT, SctT family (COG4791): CFU_RS22560 (WP_014008307.1, 289 aa)
- SctV, Type III secretion system gate protein YscV/InvA/EscV/HrcV, SctV family (COG4789): CFU_RS22610 (WP_202946167.1, 642 aa)
- YlqH, Type III secretion system substrate exporter, FlhB-like (COG2257): CFU_RS05020 (WP_238531401.1, 85 aa)
- YopT, Type III secretion system effector YopT, cysteine protease C58 family (COG6029): CFU_RS19330 (WP_190275179.1, 376 aa), CFU_RS25350 (WP_081466393.1, 282 aa), CFU_RS25410 (WP_081466521.1, 284 aa)
- YscB, Type III secretion system pore protein YscB, YscB/CesT family (COG6020): CFU_RS22445 (WP_014008284.1, 136 aa), CFU_RS22650 (WP_014008326.1, 151 aa)
Not found in this genome: LcrH (COG6021), LcrQ (COG6030), SctA (COG6009), SctB (COG6010), SctE (COG5613), SctF (COG6012), SctG (COG3126), SctI (COG6013), SctK (COG6014), SctO (COG6015), SctP (COG6016), SctU (COG4792), SctW (COG6017), SycN (COG6023), TyeA (COG6024), YopE (COG6025), YopH (COG5599), YopM (COG4886), YopP (COG6026), YopR (COG6028), YscE (COG6019), YscG (COG6018), YscX (COG6022)
